Redox Metabolism in Mycobacterium lacus DSM 44577
Subsystem of EMBL GEMs Mycobacterium lacus DSM 44577, a genome-scale metabolic model of Mycobacterium lacus DSM 44577. It holds 9 reactions and 11 genes.
The model file names no subsystems; reactions are grouped by the subsystem or pathway that their identifiers have in BiGG, VMH, KEGG or MetaCyc, so a group may be only a fragment of its pathway.

1. BMNMSHS
   Mycothiol (reduced) + Bimane → 2 H+ + Bimane conjugated mycothiol (mtb)  (cytosol)

2. Cys-1D-myo-inositol 2-deoxy-D-glucopyranoside synthase
   ATP + L-Cysteine + 1D-myo-inositol 2-deoxy-D-glucopyranoside → AMP + 2 H+ + Diphosphate + Cys-1D-myo-inositol 2-deoxy-D-glucopyranoside  (cytosol)
   Genes: WP_085161918.1

3. CYTBD2
   2 H+ [cytosol] + Menaquinol 8 [cytosol] + 0.5 O2 [cytosol] → H2O [cytosol] + Menaquinone 8 [cytosol] + 2 H+ [extracellular space]
   Genes: WP_085159693.1 and WP_085159695.1 and WP_085159697.1 and WP_085159699.1

4. MYCTR
   NADP+ + 2 Mycothiol (reduced) ⇌ H+ + NADPH + Mycothiol (oxidized - dimer)  (cytosol)
   Genes: WP_085162898.1

5. MYCTR2
   Oxidized glutathione + 2 Mycothiol (reduced) ⇌ 2 Reduced glutathione + Mycothiol (oxidized - dimer)  (cytosol)
   Genes: WP_085162898.1

6. Peroxidase (multiple substrates), EC 1.11.1.7
   Hydrogen peroxide + Methanol → Formaldehyde + 2 H2O  (cytosol)
   Genes: WP_085162025.1

7. Aldehyde dehydrogenase  formaldehyde  NAD, EC 1.2.1.46
   Formaldehyde + H2O + NAD+ → Formate + 2 H+ + NADH  (cytosol)
   Genes: WP_085159909.1 or WP_085160550.1 or WP_085161814.1

8. FORMCOAL
   ATP + CoA + Formate → AMP + Formyl-CoA + Diphosphate  (cytosol)

9. Formyl coa hydrolase, EC 3.1.2.10
   Formyl-CoA + H2O → CoA + Formate + H+  (cytosol)
   Genes: WP_085156819.1

Genes: WP_085159909.1, WP_085160550.1, WP_085161814.1, WP_085161918.1, WP_085159693.1, WP_085159695.1, WP_085159697.1, WP_085159699.1, WP_085156819.1, WP_085162898.1, WP_085162025.1